Pathway: Other types of O-glycan biosynthesis - Corvus brachyrhynchos (American crow)
KEGG pathway cbrc00514
Organism: Corvus brachyrhynchos (American crow) (Eukaryotes > Animals > Birds > Passeriformes)
Projected from a reference pathway through KEGG orthologs, so not all of it need apply to this organism.
Class: Metabolism > Glycan biosynthesis and metabolism

Reactions:
UDP-alpha-D-galactose + Procollagen 5-hydroxy-L-lysine <=> UDP + 5-(D-Galactosyloxy)-L-lysine-procollagen (R03380, EC 2.4.1.50). Catalysed by collagen beta-1,O-galactosyltransferase: COLGALT2 (103617129).
UDP-N-acetyl-D-galactosamine + [Protein]-L-serine <=> UDP + Tn antigen (R05907, EC 2.4.1.41). Catalysed by polypeptide N-acetylgalactosaminyltransferase: GALNT10 (103611534), GALNT14 (103612849), GALNT15 (103614130), 103614975, GALNT9 (103615965), GALNT17 (103616338), GALNT3 (103616594), GALNT13 (103616760), GALNT5 (103616778), GALNT1 (103619034), GALNT12 (103619061), GALNT16 (103620802), GALNT7 (103622590), GALNTL6 (103622591), GALNT11 (103623952), GALNT2 (103624099), GALNT18 (103624748), 103624987.
UDP-D-galactose + Tn antigen <=> UDP + Thomsen-Friedenreich antigen (R05908, EC 2.4.1.122). Catalysed by glycoprotein-N-acetylgalactosamine 3-beta-galactosyltransferase: C1GALT1 (103612365); C1GALT1-specific chaperone 1: C1GALT1C1 (103621643).
Dolichyl phosphate D-mannose + [Protein]-L-serine <=> Dolichyl phosphate + G13027 (R07620, EC 2.4.1.109). Catalysed by dolichyl-phosphate-mannose-protein mannosyltransferase: POMT2 (103620887), POMT1 (103623147).
UDP-D-xylose + G13051 <=> UDP + G03532 (R09290, EC 2.4.2.42). Catalysed by UDP-D-xylose:beta-D-glucoside alpha-1,3-D-xylosyltransferase: GXYLT1 (103614782), GXYLT2 (103624370).
GDP-L-fucose + [Protein]-L-serine <=> GDP + G13052 (R09295, EC 2.4.1.221). Catalysed by peptide-O-fucosyltransferase: POFUT1 (103617517), POFUT2 (103620404).
UDP-N-acetyl-D-glucosamine + G13052 <=> UDP + G13053 (R09296, EC 2.4.1.222). Catalysed by fringe: RFNG (103613391), LFNG (103615584), MFNG (103618073).
CMP-N-acetylneuraminate + G13054 <=> CMP + G05914 (R09297, EC 2.4.3.6). Catalysed by N-acetyllactosaminide alpha-2,3-sialyltransferase (sialyltransferase 6): ST3GAL3 (103621932).
CMP-N-acetylneuraminate + G13054 <=> CMP + G10982 (R09298, EC 2.4.3.1). Catalysed by beta-galactoside alpha-2,6-sialyltransferase (sialyltransferase 1): ST6GAL1 (103611979); beta-galactoside alpha-2,6-sialyltransferase (sialyltransferase 2): ST6GAL2 (103617539).
UDP-D-galactose + G13053 <=> UDP + G13054 (R09299, EC 2.4.1.-). Catalysed by beta-1,4-galactosyltransferase 2: B4GALT2 (103621928); beta-1,4-galactosyltransferase 3: 103613892.
UDP-N-acetyl-D-glucosamine + [Protein]-L-serine <=> UDP + G12573 (R09304, EC 2.4.1.255). Catalysed by protein O-GlcNAc transferase: OGT (103617837); EGF domain-specific O-GlcNAc transferase: EOGT (103624360).
UDP-D-glucose + [Protein]-L-serine <=> UDP + G13051 (R09315, EC 2.4.1.376). Catalysed by EGF-domain serine glucosyl/xylosyltransferase: POGLUT1 (103613727).
UDP-D-glucose + G13052 <=> UDP + G10981 (R09316, EC 2.4.1.-). Catalysed by UDP-glucose:O-linked fucose beta-1,3-glucosyltransferase: B3GLCT (103613662).
UDP-D-xylose + G03532 <=> UDP + G10913 (R12637, EC 2.4.2.62). Catalysed by xylosyl alpha-1,3-xylosyltransferase: XXYLT1 (103624850).
